# Styrene degradation - Streptomyces chromofuscus
KEGG pathway schf00643
Organism: Streptomyces chromofuscus (Prokaryotes > Bacteria > Actinomycetota > Streptomyces)
The steps and any description are KEGG's general ones. This genome's genes are matched to them by orthology.
Only part of this genome's gene assignments is listed here.
Class: Metabolism > Xenobiotics biodegradation and metabolism

Reactions:
- Homogentisate => 4-Maleylacetoacetate. Homogentisate + Oxygen <=> 4-Maleylacetoacetate (R02519, EC 1.13.11.5). Catalysed by homogentisate 1,2-dioxygenase: hmgA (IPT68_07740).
- 4-Fumarylacetoacetate => Fumarate + Acetoacetate. Acetoacetate + Fumarate <=> 4-Fumarylacetoacetate + H2O (R01364, EC 3.7.1.2). Catalysed by fumarylacetoacetase: fahA (IPT68_21080).
- Acrylamide => Acrylic acid. Acrylic acid + Ammonia <=> Acrylamide + H2O (R05551, EC 3.5.1.4). Catalysed by amidase: IPT68_32475, IPT68_32720.
- 2-Phenylacetamide => Phenylacetic acid. 2-Phenylacetamide + H2O <=> Phenylacetic acid + Ammonia (R02540, EC 3.5.1.4). Catalysed by amidase: IPT68_32475, IPT68_32720.
